phosphatidylethanolamine biosynthesis II

Organism: Zea mays B73
Source: MaizeGDB_E2P2_B73 E2P2 pathway table (computationally predicted pathway/genome database)

Steps:
1. H+ + L-serine => ethanolamine + CO2 (EC 4.1.1; RXN-5641)
   no enzyme is linked to this step in the database
2. ethanolamine + ATP => H+ + O-phosphoethanolamine + ADP (EC 2.7.1.82; ETHANOLAMINE-KINASE-RXN)
   enzyme: ethanolamine kinase, encoded by Zm00001eb027420, Zm00001eb100060, Zm00001eb154820, Zm00001eb207730, Zm00001eb293970, Zm00001eb313980, Zm00001eb337610
3. H+ + O-phosphoethanolamine + CTP => CDP-ethanolamine + diphosphate (EC 2.7.7.14; 2.7.7.14-RXN)
   enzyme: ethanolamine-phosphate cytidylyltransferase, encoded by Zm00001eb093730, Zm00001eb195630, Zm00001eb414050
4. a 1,2-diacyl-sn-glycerol + CDP-ethanolamine => a phosphatidylethanolamine + CMP + H+ (EC 2.7.8.1; ETHANOLAMINEPHOSPHOTRANSFERASE-RXN)
   enzyme: ethanolaminephosphotransferase, encoded by Zm00001eb230240, Zm00001eb278650

Genes (12): Zm00001eb027420, Zm00001eb100060, Zm00001eb154820, Zm00001eb207730, Zm00001eb293970, Zm00001eb313980, Zm00001eb337610, Zm00001eb093730, Zm00001eb195630, Zm00001eb414050, Zm00001eb230240, Zm00001eb278650

Identifier: PWY4FS-6
Synonyms: Kennedy pathway
Pathway class: Phosphatidylethanolamine Biosynthesis
Evidence in the reference record: computational

Summary (from the reference record of this pathway):
Phospholipids are the major structural components of biological membranes in plants, animals, and yeasts. In plants, phospholipids predominate extra-chloroplast membranes including the plasma membrane, mitochondria membrane, endoplasmic reticulum, and microsomal membrane, with phosphatidylcholine and phosphatidylethanolamine being the major constituents. Phospholipids are mostly synthesized in the endoplasmic reticulum membrane. Once synthesized, they are transported to other phospholipid containing membranes. There are at least three different pathways contribute to phosphatidylethanolamine biosynthesis, the decarboxylation pathway (phosphatidylserine and phosphatidylethanolamine biosynthesis I), the phosphoethanolamine transfer pathway (depicted here), and the base (head group) exchange reaction (a phosphatidylethanolamine + L-serine <=> a phosphatidylserine + ethanolamine). The phosphoethanolamine transfer pathway (this one) is believed to be the major pathway in phosphatidylserine biosynthesis.
